DNA replication in Weissella viridescens

Class: Genetic information processing. Proteins placed by automatic annotation (unreviewed entries).

Member: ribonucleoside-diphosphate reductase (EC 1.17.4.1). Genes: IV50_GL001019 (A0A0R2H0H7), IV50_GL001018 (A0A0R2H923)
  a 2'-deoxyribonucleoside 5'-diphosphate + [thioredoxin]-disulfide + H2O = a ribonucleoside 5'-diphosphate + [thioredoxin]-dithiol [RHEA:23252]
